A KEGG organism pathway
Organism: Frankia alni (Prokaryotes > Bacteria > Actinomycetota > Frankia)
The steps and any description are KEGG's general ones. This genome's genes are matched to them by orthology.

Reaction sequence 1:
(1) D-Glucose 1-phosphate => dTDP-glucose. dTTP + D-Glucose 1-phosphate <=> Diphosphate + dTDP-glucose (R02328, EC 2.7.7.24). Catalysed by glucose-1-phosphate thymidylyltransferase: FRAAL1228.
(2) dTDP-glucose => dTDP-4-oxo-6-deoxy-D-glucose. dTDP-glucose <=> dTDP-4-oxo-6-deoxy-D-glucose + H2O (R06513, EC 4.2.1.46). Catalysed by dTDP-glucose 4,6-dehydratase: FRAAL2041, strE (FRAAL4549), rfbB (FRAAL5747).
(3) dTDP-4-oxo-6-deoxy-D-glucose <=> dTDP-4-dehydro-beta-L-rhamnose (R06514, EC 5.1.3.13). Catalysed by dTDP-4-dehydrorhamnose 3,5-epimerase: rfbC (FRAAL5989), FRAAL6255.
(4) dTDP-4-dehydro-beta-L-rhamnose => dTDP-L-rhamnose. dTDP-L-rhamnose + NADP+ <=> dTDP-4-dehydro-beta-L-rhamnose + NADPH + H+ (R02777, EC 1.1.1.133). Catalysed by dTDP-4-dehydrorhamnose reductase: FRAAL1230.

Reaction sequence 2 (genes listed for only part of it):
(1) Sedoheptulose 7-phosphate => D-glycero-beta-D-manno-Heptose 7-phosphate. Reaction R05645. No gene is listed for this step.
(2) D-glycero-beta-D-manno-Heptose 7-phosphate => D-glycero-beta-D-manno-Heptose 1,7-bisphosphate. ATP + D-glycero-beta-D-manno-Heptose 7-phosphate <=> ADP + D-glycero-beta-D-manno-Heptose 1,7-bisphosphate (R05646, EC 2.7.1.167). Catalysed by D-beta-D-heptose 7-phosphate kinase / D-beta-D-heptose 1-phosphate adenosyltransferase: FRAAL3928, FRAAL3935.
(3) D-glycero-beta-D-manno-Heptose 1,7-bisphosphate => D-glycero-beta-D-manno-Heptose 1-phosphate. D-glycero-beta-D-manno-Heptose 1,7-bisphosphate + H2O <=> D-glycero-beta-D-manno-Heptose 1-phosphate + Orthophosphate (R05647, EC 3.1.3.82). Catalysed by D-glycero-D-manno-heptose 1,7-bisphosphate phosphatase: FRAAL3932.
(4) D-glycero-beta-D-manno-Heptose 1-phosphate => ADP-D-glycero-beta-D-manno-heptose. ATP + D-glycero-beta-D-manno-Heptose 1-phosphate <=> Diphosphate + ADP-D-glycero-beta-D-manno-heptose (R05644, EC 2.7.7.70). Catalysed by D-beta-D-heptose 7-phosphate kinase / D-beta-D-heptose 1-phosphate adenosyltransferase: FRAAL3928, FRAAL3935.
(5) ADP-D-glycero-beta-D-manno-heptose => ADP-L-glycero-beta-D-manno-heptose. Reaction R05176. No gene is listed for this step.

Further reactions:
* UDP-glucose => UDP-glucuronate. UDP-glucose + H2O + 2 NAD+ <=> UDP-glucuronate + 2 NADH + 2 H+ (R00286, EC 1.1.1.22). Catalysed by UDPglucose 6-dehydrogenase: ugd (FRAAL1223), udgA (FRAAL5745).
* D-Glucose 1-phosphate <=> CDP-glucose. CTP + D-Glucose 1-phosphate <=> Diphosphate + CDP-glucose (R00956, EC 2.7.7.33). Catalysed by glucose-1-phosphate cytidylyltransferase: FRAAL6241.
* UDP-N-acetyl-alpha-D-glucosamine => UDP-N-acetyl-2-amino-2-deoxy-D-glucuronate. UDP-N-acetyl-alpha-D-glucosamine + 2 NAD+ + H2O <=> UDP-N-acetyl-2-amino-2-deoxy-D-glucuronate + 2 NADH + 2 H+ (R00421, EC 1.1.1.136). Catalysed by UDP-N-acetyl-D-glucosamine dehydrogenase: FRAAL2058.
* UDP-2-acetamido-2,6-dideoxy-beta-L-talose <=> UDP-N-acetyl-beta-L-fucosamine (R10676, EC 5.1.3.28). Catalysed by UDP-N-acetyl-L-fucosamine synthase: FRAAL2071.
* D-glycero-alpha-D-manno-Heptose 1,7-bisphosphate => D-glycero-alpha-D-manno-Heptose 1-phosphate. D-glycero-alpha-D-manno-Heptose 1,7-bisphosphate + H2O <=> D-glycero-alpha-D-manno-Heptose 1-phosphate + Orthophosphate (R09771, EC 3.1.3.83). Catalysed by D-glycero-D-manno-heptose 1,7-bisphosphate phosphatase: FRAAL3932.
* GDP-mannose => GDP-4-dehydro-6-deoxy-D-mannose. GDP-mannose <=> GDP-4-dehydro-6-deoxy-D-mannose + H2O (R00888, EC 4.2.1.47). Catalysed by GDPmannose 4,6-dehydratase: gmd (FRAAL1776), FRAAL2056.
* UDP-N-acetyl-alpha-D-glucosamine <=> UDP-N-acetyl-D-mannosamine (R00420, EC 5.1.3.14). Catalysed by UDP-N-acetylglucosamine 2-epimerase (non-hydrolysing): rffE (FRAAL2057).
* D-Mannose 1-phosphate <=> GDP-mannose. GTP + D-Mannose 1-phosphate <=> Diphosphate + GDP-mannose (R00885, EC 2.7.7.13). Catalysed by mannose-1-phosphate guanylyltransferase: FRAAL1255; mannose-1-phosphate guanylyltransferase / phosphomannomutase: FRAAL2265.
* D-Glucose 1-phosphate <=> UDP-glucose. UTP + D-Glucose 1-phosphate <=> Diphosphate + UDP-glucose (R00289, EC 2.7.7.9). Catalysed by UTP--glucose-1-phosphate uridylyltransferase: galU (FRAAL6397).
* N-Acetyl-alpha-D-glucosamine 1-phosphate => UDP-N-acetyl-alpha-D-glucosamine. UTP + N-Acetyl-alpha-D-glucosamine 1-phosphate <=> Diphosphate + UDP-N-acetyl-alpha-D-glucosamine (R00416, EC 2.7.7.23). Catalysed by bifunctional UDP-N-acetylglucosamine pyrophosphorylase / glucosamine-1-phosphate N-acetyltransferase: glmU (FRAAL6282).

This pathway is O-Antigen nucleotide sugar biosynthesis - Frankia alni.
KEGG pathway fal00541
Class: Metabolism > Glycan biosynthesis and metabolism

Modules complete in this genome:
* dTDP-L-Rha biosynthesis, Glc-1P => dTDP-L-Rha (M00793)
